Organism: Ananas comosus
Source: MapMan bin assignment (PLAZA 5.0)

Genes assigned to this bin (1):
- Aco005758

MapMan bin: Cell wall organisation > cutin and suberin > cuticular lipid formation > omega-hydroxy fatty acyl dehydrogenase
Identifier: 21.9.1.4
Parent bin: Cell wall organisation > cutin and suberin > cuticular lipid formation
